L-arginine biosynthesis in Reichenbachiella faecimaris

Class: Amino-acid biosynthesis. Proteins placed by automatic annotation (unreviewed entries).

Sub-pathway: N(2)-acetyl-L-ornithine from L-glutamate
Step 3 of 4: N-acetyl-gamma-glutamyl-phosphate reductase (EC 1.2.1.38). Genes: argC (SAMN04488029_0347, A0A1W2G5Q6)
  N-acetyl-L-glutamate 5-semialdehyde + phosphate + NADP(+) = N-acetyl-L-glutamyl 5-phosphate + NADPH + H(+) [RHEA:21588]

Sub-pathway: carbamoyl phosphate from bicarbonate
Step 1 of 1: carbamoyl-phosphate synthase (glutamine-hydrolyzing) (EC 6.3.5.5). Genes: carA (SAMN04488029_2999, A0A1W2GJB3)
  hydrogencarbonate + L-glutamine + 2 ATP + H2O = carbamoyl phosphate + L-glutamate + 2 ADP + phosphate + 2 H(+) [RHEA:18633]
  L-glutamine + H2O = L-glutamate + NH4(+) [RHEA:15889]

Sub-pathway: L-arginine from L-ornithine and carbamoyl phosphate
Step 3 of 3: argininosuccinate lyase (EC 4.3.2.1). Genes: argH (SAMN04488029_0341, A0A1W2G5X2)
  2-(N(omega)-L-arginino)succinate = fumarate + L-arginine [RHEA:24020]

Not placed at a step:
Member: N-succinylornithine carbamoyltransferase (EC 2.1.3.11). Genes: argF' (SAMN04488029_0344, A0A1W2G6S1)
  N(2)-succinyl-L-ornithine + carbamoyl phosphate = N(2)-succinyl-L-citrulline + phosphate + H(+) [RHEA:25884]
Other members. Genes: SAMN04488029_0348 (A0A1W2G5R7)
